Phenylalanine metabolism in unclassified Ruminococcus (metagenomic species pangenome msp_2211)
Subsystem of Gut microbiome atlas model msp_2211, a genome-scale metabolic model of unclassified Ruminococcus (metagenomic species pangenome msp_2211). It holds 3 reactions.
The model file names no subsystems; reactions are grouped by the subsystem or pathway that their identifiers have in BiGG, VMH, KEGG or MetaCyc, so a group may be only a fragment of its pathway.

1. L-Phenylalanine:2-oxoglutarate aminotransferase (rxn00493), EC 2.6.1.1, 2.6.1.1, 2.6.1.9, 2.6.1.5, 2.6.1.57, 2.6.1.58, 2.6.1.9
   2-Oxoglutarate + L-Phenylalanine ⇌ L-Glutamate + Phenylpyruvate  (cytosol)

2. Phenylacetate:CoA ligase (rxn01842), EC 6.2.1.30
   ATP + CoA + PACT → PPi + AMP + Phenylacetyl-CoA  (cytosol)

3. (S)-3-hydroxyacyl-CoA:NAD+ oxidoreductase (rxn04750), EC 1.1.1.35
   NADH + H+ + 3-Oxoadipyl-CoA → NAD + (3S)-3-Hydroxyadipyl-CoA  (cytosol)